AGORA2 Bacteroides thetaiotaomicron ERR2230081: Glycine, serine, alanine, and threonine metabolism
Organism: Bacteroides thetaiotaomicron ERR2230081
18 reactions and 18 genes.

1. aspartate kinase, irreversible (ASPKi)
   L-aspartate + ATP => 4-Phospho-L-aspartate + ADP  (cytosol)
   Genes: ERR2230081.contigs.RAST.CDS.2089 or ERR2230081.contigs.RAST.CDS.2952 or ERR2230081.contigs.RAST.CDS.3974

2. aspartate-semialdehyde dehydrogenase (ASAD), EC 1.2.1.11
   L-Aspartate 4-semialdehyde + NADP+ + phosphate <=> 4-Phospho-L-aspartate + H+ + NADPH  (cytosol)
   Genes: ERR2230081.contigs.RAST.CDS.2723

3. Choline sulfate sulfohydrolase (CHOLSH), EC 3.1.6.6
   Choline sulfate + H2O => Choline + H+ + sulfate  (cytosol)
   Genes: ERR2230081.contigs.RAST.CDS.2058

4. homoserine dehydrogenase (NADH) (HSDx), EC 1.1.1.3
   L-homoserine + NAD+ <=> L-Aspartate 4-semialdehyde + H+ + NADH  (cytosol)
   Genes: ERR2230081.contigs.RAST.CDS.2089

5. homoserine dehydrogenase (NADPH) (HSDy), EC 1.1.1.3
   L-homoserine + NADP+ <=> L-Aspartate 4-semialdehyde + H+ + NADPH  (cytosol)
   Genes: ERR2230081.contigs.RAST.CDS.2089

6. homoserine kinase (HSK), EC 2.7.1.39
   ATP + L-homoserine => ADP + H+ + O-phosphonato-L-homoserine(2-)  (cytosol)

7. Threonine Synthase (THRS), EC 4.2.3.1
   H2O + O-phosphonato-L-homoserine(2-) => phosphate + L-threonine  (cytosol)
   Genes: ERR2230081.contigs.RAST.CDS.2091

8. Threonine aldolase (THRAi)
   L-threonine => Acetaldehyde + Glycine  (cytosol)
   Genes: ERR2230081.contigs.RAST.CDS.1773

9. glycine-cleavage complex (GCCa), EC 1.4.4.2
   Glycine + H+ + Lipoylprotein => S-Aminomethyldihydrolipoylprotein + CO2  (cytosol)
   Genes: ERR2230081.contigs.RAST.CDS.2288

10. glycine cleavage complex (GCCb), EC 2.1.2.10
   S-Aminomethyldihydrolipoylprotein + 5,6,7,8-Tetrahydrofolate => Dihydrolipolprotein + 5,10-Methylenetetrahydrofolate + Ammonium  (cytosol)
   Genes: ERR2230081.contigs.RAST.CDS.2520 and ERR2230081.contigs.RAST.CDS.1569

11. glycine-cleavage complex (GCCc), EC 1.8.1.4
   Dihydrolipolprotein + NAD+ => H+ + Lipoylprotein + NADH  (cytosol)
   Genes: ERR2230081.contigs.RAST.CDS.1701 or (ERR2230081.contigs.RAST.CDS.2288 and ERR2230081.contigs.RAST.CDS.1569) or (unknown gene and ERR2230081.contigs.RAST.CDS.1569 and unknown gene)

12. Glycine Hydroxymethyltransferase, Reversible (GHMT2r), EC 2.1.2.1
   L-serine + 5,6,7,8-Tetrahydrofolate <=> Glycine + H2O + 5,10-Methylenetetrahydrofolate  (cytosol)
   Genes: ERR2230081.contigs.RAST.CDS.2159

13. glycine C-acetyltransferase (GLYAT), EC 2.3.1.29
   Acetyl-CoA + Glycine <=> L-2-amino-3-oxobutanoic acid + CoA  (cytosol)
   Genes: ERR2230081.contigs.RAST.CDS.2948

14. L-threonine dehydrogenase (THRD), EC 1.1.1.103
   NAD+ + L-threonine => L-2-amino-3-oxobutanoic acid + H+ + NADH  (cytosol)
   Genes: ERR2230081.contigs.RAST.CDS.2947

15. L-Threonine Deaminase (THRD_L), EC 4.3.1.19
   L-threonine => 2-Oxobutanoate + Ammonium  (cytosol)

16. 3-Phospho-D-glycerateNAD+ 2-oxidoreductase (PGCDr), EC 1.1.1.95
   3-Phospho-D-glycerate + NAD+ <=> 3-phosphonatooxypyruvate(3-) + H+ + NADH  (cytosol)
   Genes: ERR2230081.contigs.RAST.CDS.2293 or ERR2230081.contigs.RAST.CDS.2355

17. Phosphoserine Transaminase (PSERT), EC 2.6.1.52
   3-phosphonatooxypyruvate(3-) + L-glutamate => 2-Oxoglutarate + O-Phospho-L-serine  (cytosol)
   Genes: ERR2230081.contigs.RAST.CDS.2294

18. Phosphoserine Phosphatase (L-Serine) (PSP_L), EC 3.1.3.3
   H2O + O-Phospho-L-serine => phosphate + L-serine  (cytosol)
   Genes: ERR2230081.contigs.RAST.CDS.475

Genes: ERR2230081.contigs.RAST.CDS.2723, ERR2230081.contigs.RAST.CDS.2089, ERR2230081.contigs.RAST.CDS.2952, ERR2230081.contigs.RAST.CDS.3974, ERR2230081.contigs.RAST.CDS.2058, ERR2230081.contigs.RAST.CDS.2288, ERR2230081.contigs.RAST.CDS.2520, ERR2230081.contigs.RAST.CDS.1569, ERR2230081.contigs.RAST.CDS.1701, ERR2230081.contigs.RAST.CDS.2159, ERR2230081.contigs.RAST.CDS.2948, ERR2230081.contigs.RAST.CDS.2293, ERR2230081.contigs.RAST.CDS.2355, ERR2230081.contigs.RAST.CDS.2294, ERR2230081.contigs.RAST.CDS.475, ERR2230081.contigs.RAST.CDS.1773, ERR2230081.contigs.RAST.CDS.2947, ERR2230081.contigs.RAST.CDS.2091